A KEGG organism pathway
Organism: Phaeobacter sp. G2 (Prokaryotes > Bacteria > Alphaproteobacteria > Phaeobacter)
Derived from the reference map by orthology, which does not show that the pathway is active here.

Reactions:
Cyclohexane-1-carbonyl-CoA => Cyclohex-1-ene-1-carbonyl-CoA. Cyclohexane-1-carbonyl-CoA + Acceptor <=> Cyclohex-1-ene-1-carbonyl-CoA + Reduced acceptor (R05619, EC 1.3.-.-). Catalysed by cyclohexanecarboxyl-CoA dehydrogenase: N1037_20215.
2-Hydroxycyclohexane-1-carbonyl-CoA => 2-Oxocyclohexane-1-carbonyl-CoA. 2-Hydroxycyclohexane-1-carbonyl-CoA + NAD+ <=> 2-Oxocyclohexane-1-carbonyl-CoA + NADH + H+ (R05582, EC 1.1.1.-). Catalysed by 2-hydroxycyclohexanecarboxyl-CoA dehydrogenase: N1037_20185.
2-Oxo-2,3-dihydrofuran-5-acetate => 3-Oxoadipate. 2-Oxo-2,3-dihydrofuran-5-acetate + H2O <=> 3-Oxoadipate (R02991, EC 3.1.1.24). Catalysed by 3-oxoadipate enol-lactonase: pcaD (N1037_17335).
Cyclohexane-1-carboxylate => trans-4-Hydroxycyclohexanecarboxylate. Cyclohexane-1-carboxylate + 2 Reduced ferredoxin + Oxygen + 2 H+ <=> trans-4-Hydroxycyclohexanecarboxylate + 2 Oxidized ferredoxin + H2O (R13327, EC 1.14.15.40). Catalysed by 3-phenylpropionate/trans-cinnamate dioxygenase ferredoxin reductase component: N1037_18605; ferredoxin, 2Fe-2S: N1037_15705.
Benzene-1,2,4-triol => 3-Hydroxy-cis,cis-muconate. Benzene-1,2,4-triol + Oxygen <=> 3-Hydroxy-cis,cis-muconate (R04061, EC 1.13.11.37). Catalysed by hydroxyquinol 1,2-dioxygenase: N1037_16895.
2-Maleylacetate => 3-Oxoadipate. 3-Oxoadipate + NAD+ <=> 2-Maleylacetate + NADH + H+ (R02988, EC 1.3.1.32). Catalysed by maleylacetate reductase: N1037_16930.
3-Oxoadipyl-CoA => Succinyl-CoA + Acetyl-CoA. Succinyl-CoA + Acetyl-CoA <=> CoA + 3-Oxoadipyl-CoA (R00829, EC 2.3.1.16, 2.3.1.174). Catalysed by acetyl-CoA acyltransferase: N1037_04675; 3-oxoadipyl-CoA thiolase: pcaF (N1037_04590), pcaF (N1037_20620), pcaF (N1037_21165), pcaF (N1037_21270).
3-Oxoadipate => Succinyl-CoA. 3-Oxoadipate + Acetyl-CoA <=> Acetoacetate + Succinyl-CoA (R13360, EC 2.3.1.318). Catalysed by 3-oxoadipate:acetyl-CoA acetyltransferase: N1037_16890, N1037_17035.
2-Maleylacetate => 3-Oxoadipate. 3-Oxoadipate + NADP+ <=> 2-Maleylacetate + NADPH + H+ (R02989, EC 1.3.1.32). Catalysed by maleylacetate reductase: N1037_16930.
3,4-Dihydroxybenzoate => 3-Carboxy-cis,cis-muconate. 3,4-Dihydroxybenzoate + Oxygen <=> 3-Carboxy-cis,cis-muconate (R01631, EC 1.13.11.3). Catalysed by protocatechuate 3,4-dioxygenase, alpha subunit: pcaG (N1037_17030); protocatechuate 3,4-dioxygenase, beta subunit: pcaH (N1037_17025).
3-Carboxy-cis,cis-muconate => 2-Carboxy-2,5-dihydro-5-oxofuran-2-acetate. 2-Carboxy-2,5-dihydro-5-oxofuran-2-acetate <=> 3-Carboxy-cis,cis-muconate (R03307, EC 5.5.1.2). Catalysed by 3-carboxy-cis,cis-muconate cycloisomerase: N1037_17345.
2-Carboxy-2,5-dihydro-5-oxofuran-2-acetate <=> 2-Oxo-2,3-dihydrofuran-5-acetate. 2-Carboxy-2,5-dihydro-5-oxofuran-2-acetate <=> 2-Oxo-2,3-dihydrofuran-5-acetate + CO2 (R03470, EC 4.1.1.44). Catalysed by 4-carboxymuconolactone decarboxylase: N1037_04970, N1037_09415, pcaC (N1037_17020).
4-Hydroxybenzoate <=> 3,4-Dihydroxybenzoate. 4-Hydroxybenzoate + Oxygen + NADPH + H+ <=> 3,4-Dihydroxybenzoate + NADP+ + H2O (R01298, EC 1.14.13.2). Catalysed by p-hydroxybenzoate 3-monooxygenase: pobA (N1037_03885).
4-Hydroxybenzoyl-CoA => 4-Hydroxybenzoate. 4-Hydroxybenzoyl-CoA + H2O <=> 4-Hydroxybenzoate + CoA (R01301, EC 3.1.2.23). Catalysed by 4-hydroxybenzoyl-CoA thioesterase: N1037_01720.
Pimeloyl-CoA => 6-Carboxyhex-2-enoyl-CoA. Pimeloyl-CoA + NAD+ <=> 6-Carboxyhex-2-enoyl-CoA + NADH + H+ (R05311, EC 1.3.1.62). Catalysed by pimeloyl-CoA dehydrogenase large subunit: N1037_04680; pimeloyl-CoA dehydrogenase small subunit: N1037_04685.
3-Hydroxypimeloyl-CoA => 3-Oxopimeloyl-CoA. 3-Hydroxypimeloyl-CoA + NAD+ <=> 3-Oxopimeloyl-CoA + NADH + H+ (R05305, EC 1.1.1.35). Catalysed by 3-hydroxyacyl-CoA dehydrogenase / enoyl-CoA hydratase / 3-hydroxybutyryl-CoA epimerase: N1037_10125; 3-hydroxyacyl-CoA dehydrogenase: N1037_04670, N1037_07975, N1037_20010, N1037_21170, N1037_21265, N1037_21370.
3-Oxopimeloyl-CoA => Glutaryl-CoA. 3-Oxopimeloyl-CoA + CoA <=> Glutaryl-CoA + Acetyl-CoA (R05586, EC 2.3.1.16). Catalysed by acetyl-CoA acyltransferase: N1037_04675.
Glutaryl-CoA => Crotonoyl-CoA. Glutaryl-CoA + Electron-transferring flavoprotein <=> Crotonoyl-CoA + Reduced electron-transferring flavoprotein + CO2 (R02488, EC 1.3.8.6). Catalysed by glutaryl-CoA dehydrogenase: N1037_12250.
Crotonoyl-CoA => (S)-3-Hydroxybutanoyl-CoA. (S)-3-Hydroxybutanoyl-CoA <=> Crotonoyl-CoA + H2O (R03026, EC 4.2.1.17). Catalysed by 3-hydroxyacyl-CoA dehydrogenase / enoyl-CoA hydratase / 3-hydroxybutyryl-CoA epimerase: N1037_10125.
(S)-3-Hydroxybutanoyl-CoA => Acetoacetyl-CoA. (S)-3-Hydroxybutanoyl-CoA + NADP+ <=> Acetoacetyl-CoA + NADPH + H+ (R01976, EC 1.1.1.157). Catalysed by 3-hydroxybutyryl-CoA dehydrogenase: N1037_03130.
Acetoacetyl-CoA => Acetyl-CoA. 2 Acetyl-CoA <=> CoA + Acetoacetyl-CoA (R00238, EC 2.3.1.16, 2.3.1.9). Catalysed by acetyl-CoA C-acetyltransferase: N1037_00035, N1037_01585, N1037_04235, N1037_10135, N1037_19990, N1037_20390; acetyl-CoA acyltransferase: N1037_04675.

Name of this pathway: Benzoate degradation - Phaeobacter sp. G2
KEGG pathway phae00362
Class: Metabolism > Xenobiotics biodegradation and metabolism
